MapMan bin: Protein biosynthesis > ribosome biogenesis > large ribosomal subunit (LSU) > LSU proteome > component uL23
Species: Cucumis sativus
Database: MapMan bin assignment (MapMan store resource 536)
Identifier: 17.1.2.1.25
Parent bin: Protein biosynthesis > ribosome biogenesis > large ribosomal subunit (LSU) > LSU proteome

Genes assigned to this bin (3):
- csav3_5g006850
- csav3_5g026230
- csav3_5g012820
